# Rfk-ps3
Organism: Rattus norvegicus (translated from human by orthology)
Evidence: text mining, prediction, high-throughput screens or automatic expansion of pathway diagrams; not curated as such by hand
Identifier: A0A8I5ZLE0

Text-mined or predicted regulation:
1. Transcription factors without a cited paper, each regulates transcription of Rfk-ps3: A0A8I5ZMQ8, E2f4, Ets1, Foxa1, Foxp1, Gata2, Hnf4a, Tfap2c [PAZAR, DoRothEA confidence D]; A0A8I5ZRK7, Hinfp [ReMap, DoRothEA confidence D]